MapMan bin: Photosynthesis > photophosphorylation > photosystem II > LHC-II complex > component LHCb5
Species: Chlamydomonas reinhardtii
Database: MapMan bin assignment (PLAZA 5.0)
Identifier: 1.1.1.1.3
Parent bin: Photosynthesis > photophosphorylation > photosystem II > LHC-II complex

Genes assigned to this bin (1):
- CHLRE_16g673650v5 (uncharacterized protein)
